Organism: Phragmitibacter flavus. Proteins placed by automatic annotation (unreviewed entries).

Sub-pathway: UDP-alpha-D-glucuronate from UDP-alpha-D-glucose
Step 1 of 1: UDP-glucose 6-dehydrogenase (EC 1.1.1.22). Genes: FEM03_23675 (A0A5R8K9Q7), FEM03_05270 (A0A5R8KHV0)
  UDP-alpha-D-glucose + 2 NAD(+) + H2O = UDP-alpha-D-glucuronate + 2 NADH + 3 H(+) [RHEA:23596]

Pathway: UDP-alpha-D-glucuronate biosynthesis (nucleotide-sugar biosynthesis) in Phragmitibacter flavus.
